# RNA biosynthesis > RNA polymerase II-dependent transcription > transcription co-activation > MEDIATOR complex > head module > component MED8

Organism: Sorghum bicolor
Source: MapMan bin assignment (PLAZA 5.0)

Genes assigned to this bin (3):
- Sobic.004G156666
- Sobic.006G073001
- LOC8074201 (mediator of RNA polymerase II transcription subunit 8)

Identifier: 15.3.4.4.1.2
Parent bin: RNA biosynthesis > RNA polymerase II-dependent transcription > transcription co-activation > MEDIATOR complex > head module
